EMBL GEMs Thermus oshimai JL 2: Fatty Acid Metabolism
Organism: Thermus oshimai JL 2
4 reactions.
The model file names no subsystems; reactions are grouped by the subsystem or pathway that their identifiers have in BiGG, VMH, KEGG or MetaCyc, so a group may be only a fragment of its pathway.

1. Fatty acid oxidation (tetradecanoate) (FAO1)
   ATP + 7 Coenzyme A + 6 Flavin adenine dinucleotide oxidized + 6 H2O + 6 Nicotinamide adenine dinucleotide + Tetradecanoate (n-C14:0) → 7 Acetyl-CoA + AMP + 6 Flavin adenine dinucleotide reduced + 6 H+ + 6 Nicotinamide adenine dinucleotide - reduced + Diphosphate  (cytosol)

2. Fatty acid oxidation (n-C16:0) (FAO2)
   ATP + 8 Coenzyme A + 7 Flavin adenine dinucleotide oxidized + 7 H2O + Hexadecanoate (n-C16:0) + 7 Nicotinamide adenine dinucleotide → 8 Acetyl-CoA + AMP + 7 Flavin adenine dinucleotide reduced + 7 H+ + 7 Nicotinamide adenine dinucleotide - reduced + Diphosphate  (cytosol)

3. Fatty acid synthase  n C180 (FAS180), EC 2.3.1.85
   3 H+ + Hexadecanoate (n-C16:0) + Malonyl-CoA + 2 Nicotinamide adenine dinucleotide phosphate - reduced → CO2 + Coenzyme A + H2O + 2 Nicotinamide adenine dinucleotide phosphate + Octadecanoate (n-C18:0)  (cytosol)

4. FAS200
   3 H+ + Malonyl-CoA + 2 Nicotinamide adenine dinucleotide phosphate - reduced + Octadecanoate (n-C18:0) → CO2 + Coenzyme A + H2O + 2 Nicotinamide adenine dinucleotide phosphate + Arachidic acid  (cytosol)